SRPK2
Organism: Homo sapiens

Predicted complexes listed under this subunit:
SRPK2, CDK12 [hu.MAP3]
RO60, SRPK2, GRWD1 [hu.MAP]
SRPK2, GRWD1, MAK16 [hu.MAP]
SRPK2, SRPK1, NAT10 [hu.MAP2]
RO60, SRPK2, GRWD1, MAK16 [hu.MAP]
EIF5, SRPK2, GRWD1, MAK16 [hu.MAP]
RO60, SRPK2, RRP36, GRWD1, MAK16 [hu.MAP]
CAND2, SRPK2, RCOR2, SRPK1, VPS51 [hu.MAP2]
SRPK2, C1QBP, PRPF38B, SRPK1, LUC7L [hu.MAP2]
SRPK2, PRP4K, PRPF38B, SRPK1, UBE2O, LUC7L, LUC7L2 [hu.MAP2]